Protein biosynthesis > organelle machinery > mitochondrial ribosome > large ribosomal subunit proteome > component mtRPL33
Zoysia japonica ssp. nagirizaki, MapMan bin assignment (PLAZA 5.0)

Identifier: 17.7.1.1.28
Parent bin: Protein biosynthesis > organelle machinery > mitochondrial ribosome > large ribosomal subunit proteome

Genes assigned to this bin (1):
- Zjn_sc00127.1.g00680.1.sm.mkhc
